Organism: Calotropis gigantea
Source: CgiganteaCyc enzyme list, placed on PMN pathways by enzyme name (computationally predicted pathway/genome database)

Reactions in order:
1. geranyl diphosphate + 7 3-methylbut-3-en-1-yl diphosphate => all-trans-nonaprenyl diphosphate + 7 diphosphate (EC 2.5.1.84)
   enzyme: solanesyl diphosphate synthase, encoded by CAL_G013556

Genes (1): CAL_G013556

This is the pathway nonaprenyl diphosphate biosynthesis I

Identifier: PWY-5805
Synonyms: solanesyl diphosphate biosynthesis; solanesyl pyrophosphate biosynthesis
Pathway class: All-trans Polyprenyl Diphosphate Biosynthesis
Part of: superpathway of plastoquinol biosynthesis
Linked pathways: all-trans-nonaprenyl diphosphate -> demethylmenaquinol-9 biosynthesis; all-trans-nonaprenyl diphosphate -> demethylmenaquinol-9 biosynthesis
Evidence in the reference record: experimental

Summary (from the reference record of this pathway):
Summary from MetaCyc: Isoprenoids are among the most diverse and widely distributed natural compounds. They include both essential products (sterols, quinones, prenylated proteins, chlorophylls) and secondary metabolites (plant terpenoids and hormones) [PMID 15024605]. In this pathway geranyl diphosphate and multiple units of isopentenyl diphosphate (IPP) undergo a series of polymerizations to form a polyisoprenoid chain of nine units, known as all-trans-nonaprenyl diphosphate or solanesyl diphosphate. The sequential addition of isoprenyl units to geranyl diphosphate is performed by polyprenyl diphosphate synthase enzymes such as the Rhodobacter capsulatus enzyme solanesyl diphosphate synthase. Isoprenoid units are added to a maximal length that is determined by the specific enzyme. Most organisms generate polyprenyl chains of predominantly one length. Once completed, the polyprenyl chain is incorporated into other molecules, such as quinones. On the other hand, the enzyme that attaches the polyprenyl chain to the quinone precursor molecule does not have a preference towards a particular length. Thus, the length of the polyprenyl chain in the mature quinone molecule is determined by the predominant polyprenyl diphosphate synthase enzyme of the organism. Quinones with nine isoprenyl units in the side chains are very common. They are the predominant form of plastoquinones, found in green plants and cyanobacteria, and are the major quinones in some large Gram-negative and Gram-positive genera, including the Pseudomonads and the Streptococci. For a review detailing the distribution of polyprenyl chain length in different bacteria, see [PMID 7022156]. Nine-isoprenyl quinones are also found in many animals, including the rat.
